Lipid metabolism > lipid degradation > fatty acid degradation > auxiliary degradation activities > dodecenoyl-CoA isomerase
Tarenaya hassleriana, MapMan bin assignment (PLAZA 5.0)

Identifier: 5.7.3.5.1
Parent bin: Lipid metabolism > lipid degradation > fatty acid degradation > auxiliary degradation activities

Genes assigned to this bin (7):
THA.LOC104823834, THA.LOC104805679, THA.LOC104819142, THA.LOC104808610, THA.LOC104805984, THA.LOC104824565, THA.LOC104824564
